# Ribosome - Saccharothrix isguenensis
KEGG pathway sisg03010
Organism: Saccharothrix isguenensis (Prokaryotes > Bacteria > Actinomycetota > Saccharothrix)
Genes are placed on KEGG's reference pathway by orthology. The organism may not use every step.
Only part of this genome's gene assignments is listed here.
Class: Genetic Information Processing > Translation

Genes:
  rplK (ACRAKI_33890): large subunit ribosomal protein L11 [K02867]
  rplN (ACRAKI_33700): large subunit ribosomal protein L14 [K02874]
  rplP (ACRAKI_33715): large subunit ribosomal protein L16 [K02878]
  rplW (ACRAKI_33740): large subunit ribosomal protein L23 [K02892]
  rplX (ACRAKI_33695): large subunit ribosomal protein L24 [K02895]
  rpmB (ACRAKI_30120): large subunit ribosomal protein L28 [K02902]
  rplC (ACRAKI_33750): large subunit ribosomal protein L3 [K02906]
  rpmE (ACRAKI_31095): large subunit ribosomal protein L31 [K02909]
  rpmG (ACRAKI_15985): large subunit ribosomal protein L33 [K02913]
  rpmG (ACRAKI_33935): large subunit ribosomal protein L33 [K02913]
  rpmJ (ACRAKI_33625): large subunit ribosomal protein L36 [K02919]
  rpsA (ACRAKI_27880): small subunit ribosomal protein S1 [K02945]
  rpsL (ACRAKI_33775): small subunit ribosomal protein S12 [K02950]
  rpsS (ACRAKI_33730): small subunit ribosomal protein S19 [K02965]
  rpsB (ACRAKI_29760): small subunit ribosomal protein S2 [K02967]
  rpsG (ACRAKI_33770): small subunit ribosomal protein S7 [K02992]
  rpsH (ACRAKI_33680): small subunit ribosomal protein S8 [K02994]
